Amino acids and related molecules in Silvibacterium bohemicum S15
Subsystem of EMBL GEMs Silvibacterium bohemicum S15, a genome-scale metabolic model of Silvibacterium bohemicum S15. It holds 12 reactions and 9 genes.
The model file names no subsystems; reactions are grouped by the subsystem or pathway that their identifiers have in BiGG, VMH, KEGG or MetaCyc, so a group may be only a fragment of its pathway.

reaction | equation | compartment | EC | gene rule | PMID
ARGN_1: Arginase | L-Arginine + H2O => Urea + L Ornithine | cytosol | 3.5.3.1 | WP_082125773.1 | -
OCBT_1: Ornithine carbamoyltransferase | Carbamoyl phosphate + L Ornithine <=> L-Citrulline + H+ + Phosphate | cytosol | 2.1.3.3 | WP_082125890.1 | -
HIBD: 3 hydroxyisobutyrate dehydrogenase | Nicotinamide adenine dinucleotide + 3-Hydroxy-2-methylpropanoate => H+ + Nicotinamide adenine dinucleotide - reduced + 2R 2 Methyl 3 oxopropanoate | cytosol | - | WP_050057552.1 | -
IG3PS_1: Imidazole glycerol 3 phosphate synthase | L-Glutamine + 5-[(5-phospho-1-deoxyribulos-1-ylamino)methylideneamino]-1-(5-phosphoribosyl)imidazole-4-carboxamide => 5-Amino-1-(5-Phospho-D-ribosyl)imidazole-4-carboxamide + D-erythro-1-(Imidazol-4-yl)glycerol 3-phosphate + L-Glutamate + 2 H+ | cytosol | 2.4.2.-, 4.1.3.-, 4.3.2. | WP_050060691.1 | -
HSTPTr: Histidinol phosphate transaminase | L-Glutamate + 3-(Imidazol-4-yl)-2-oxopropyl phosphate => 2-Oxoglutarate + H+ + L-Histidinol phosphate | cytosol | 2.6.1.9 | WP_050060694.1 | -
IZPN_1: Imidazolonepropionase | H2O + 4-Imidazolone-5-propanoate => N-Formimidoyl-L-glutamate | cytosol | 3.5.2, 3.5.2.7 | WP_050061003.1 | -
FGLU_1: Formimidoylglutamase | H2O + N-Formimidoyl-L-glutamate => L-Glutamate + Formamide | cytosol | 3.5.3.8 | - | -
MMSDHir: Methylmalonate semialdehyde dehydrogenase  acylating | Coenzyme A + Nicotinamide adenine dinucleotide + S Methylmalonate semialdehyde => CO2 + Nicotinamide adenine dinucleotide - reduced + Propanoyl-CoA | cytosol | - | WP_050060235.1 | -
SALADC2: Sulfinoalanine decarboxylase | L-Cysteate => CO2 + Taurine | cytosol | 4.1.1.15, 4.1.1.29 | - | -
TRPAS1: Tryptophanase  L cysteine | L-Cysteine + H2O => H+ + Hydrogen sulfide + Ammonium + Pyruvate | cytosol | 4.4.1.1, 4.4.1.28, 4.4.1.8 | WP_050057371.1 | -
METSR_R1: L methionine R oxide reductase  trdrd | Reduced thioredoxin + L methionine R oxide => H2O + L-Methionine + Oxidized thioredoxin | cytosol | - | WP_050061856.1 | -
METSR_R2: L methionine R oxide  H2O2 | Hydrogen peroxide + L-Methionine => H2O + L methionine R oxide | cytosol | - | WP_050061856.1 | -

Genes: WP_082125773.1, WP_050057552.1, WP_050060694.1, WP_050060691.1, WP_050061003.1, WP_050061856.1, WP_050060235.1, WP_082125890.1, WP_050057371.1